# Carotenoid biosynthesis - Micromonospora sp. HM134
KEGG pathway mich00906
Organism: Micromonospora sp. HM134 (Prokaryotes > Bacteria > Actinomycetota > Micromonospora)
Projected from a reference pathway through KEGG orthologs, so not all of it need apply to this organism.
Class: Metabolism > Metabolism of terpenoids and polyketides

## Lycopene biosynthesis, geranylgeranyl-PP => lycopene (module M00097, complete in this genome)
1. Geranylgeranyl diphosphate => Prephytoene diphosphate. 2 Geranylgeranyl diphosphate <=> Diphosphate + Prephytoene diphosphate (R02065, EC 2.5.1.32). Catalysed by 15-cis-phytoene synthase: FJK98_01120.
2. Prephytoene diphosphate => 15-cis-Phytoene. Prephytoene diphosphate <=> Diphosphate + 15-cis-Phytoene (R04218, EC 2.5.1.32). Catalysed by 15-cis-phytoene synthase: FJK98_01120.
3. 15-cis-Phytoene => 15,9'-dicis-Phytofluene. Reaction R09653. No gene is listed for this step.
4. 15,9'-dicis-Phytofluene => 9,15,9'-tricis-zeta-Carotene. Reaction R09654. No gene is listed for this step.
5. 9,15,9'-tricis-zeta-Carotene => 9,9'-dicis-zeta-Carotene. Reaction R09655. No gene is listed for this step.
6. 9,9'-dicis-zeta-Carotene => 7,9,9'-tricis-Neurosporene. Reaction R09656. No gene is listed for this step.
7. 7,9,9'-tricis-Neurosporene => 7,9,7',9'-tetracis-Lycopene. Reaction R09658. No gene is listed for this step.
8. 7,9,7',9'-tetracis-Lycopene => Lycopene. Reaction R07512. No gene is listed for this step.
9. From the product of step 2: 15-cis-Phytoene => all-trans-Phytofluene. 15-cis-Phytoene + Acceptor <=> all-trans-Phytofluene + Reduced acceptor (R09692, EC 1.3.99.28, 1.3.99.29, 1.3.99.31). Catalysed by phytoene desaturase: crtI (FJK98_01110).
10. all-trans-Phytofluene => all-trans-zeta-Carotene. all-trans-Phytofluene + Acceptor <=> all-trans-zeta-Carotene + Reduced acceptor (R04787, EC 1.3.99.28, 1.3.99.29, 1.3.99.31). Catalysed by phytoene desaturase: crtI.
11. all-trans-zeta-Carotene => all-trans-Neurosporene. all-trans-zeta-Carotene + Reduced acceptor + Oxygen <=> all-trans-Neurosporene + 2 H2O + Acceptor (R04798, EC 1.3.99.26, 1.3.99.28, 1.3.99.31). Catalysed by phytoene desaturase: crtI.
12. all-trans-Neurosporene => Lycopene. all-trans-Neurosporene + Reduced acceptor + Oxygen <=> Lycopene + Acceptor + 2 H2O (R04800, EC 1.3.99.26, 1.3.99.31). Catalysed by phytoene desaturase: crtI.

## Zeaxanthin biosynthesis, lycopene => beta-carotene => zeaxanthin (module M01045, partly present)
1. Lycopene <=> gamma-Carotene (R05341, EC 5.5.1.19). Catalysed by lycopene beta-cyclase: FJK98_17375.
2. gamma-Carotene <=> beta-Carotene (R03824, EC 5.5.1.19). Catalysed by lycopene beta-cyclase: FJK98_17375.
3. beta-Carotene => beta-Cryptoxanthin. Reaction R07558. No gene is listed for this step.
4. beta-Cryptoxanthin => Zeaxanthin. Reaction R07559. No gene is listed for this step.

## Further reactions
  delta-Carotene <=> alpha-Carotene (R06962, EC 5.5.1.19). Catalysed by lycopene beta-cyclase: FJK98_17375.
  Prephytoene diphosphate => 15-cis-Phytoene. Prephytoene diphosphate <=> all-trans-Phytoene + Diphosphate (R07270, EC 2.5.1.32). Catalysed by 15-cis-phytoene synthase: FJK98_01120.
  all-trans-Neurosporene <=> beta-Zeacarotene (R04801, EC 5.5.1.19). Catalysed by lycopene beta-cyclase: FJK98_17375.
  beta-Zeacarotene <=> 7,8-Dihydro-beta-carotene (R07856, EC 5.5.1.19). Catalysed by lycopene beta-cyclase: FJK98_17375.
  gamma-Carotene => Chlorobactene. gamma-Carotene + 2 Acceptor <=> Chlorobactene + 2 Reduced acceptor (R07541, EC 1.3.99.39). Catalysed by carotenoid phi-ring synthase / carotenoid chi-ring synthase: FJK98_30095.
  beta-Carotene => beta-Isorenieratene. beta-Carotene + 2 Acceptor <=> beta-Isorenieratene + 2 Reduced acceptor (R07857, EC 1.3.99.39). Catalysed by carotenoid phi-ring synthase / carotenoid chi-ring synthase: FJK98_30095.
  beta-Isorenieratene => Isorenieratene. beta-Isorenieratene + 2 Acceptor <=> Isorenieratene + 2 Reduced acceptor (R07858, EC 1.3.99.39). Catalysed by carotenoid phi-ring synthase / carotenoid chi-ring synthase: FJK98_30095.

## Modules complete in this genome
  Lycopene biosynthesis, geranylgeranyl-PP => lycopene (M00097)
